Lactose degradation in Dubosiella newyorkensis

Class: Carbohydrate metabolism. Proteins placed by automatic annotation (unreviewed entries).

Sub-pathway: D-galactose 6-phosphate and beta-D-glucose from lactose 6-phosphate
Step 1 of 1: 6-phospho-beta-galactosidase (EC 3.2.1.85). Genes: BO225_05905 (A0A1U7NMQ9)
  a 6-phospho-beta-D-galactoside + H2O = D-galactose 6-phosphate + an alcohol [RHEA:24568]
